A KEGG organism pathway
Organism: Sneathiella marina (Prokaryotes > Bacteria > Alphaproteobacteria > Sneathiella)
The steps and any description are KEGG's general ones. This genome's genes are matched to them by orthology.

## Reactions
* 3-Hydroxyanthranilate => Cinnavalininate. 2 3-Hydroxyanthranilate + 4 Oxygen <=> Cinnavalininate + 2 Superoxide + 2 Hydrogen peroxide + 2 H+ (R02670, EC 1.11.1.6). Catalysed by catalase: NBZ79_03130.
* Indole-3-acetaldehyde => Indole-3-acetate. Indole-3-acetaldehyde + NAD+ + H2O <=> Indole-3-acetate + NADH + H+ (R02678, EC 1.2.1.3). Catalysed by aldehyde dehydrogenase (NAD+): NBZ79_04980, NBZ79_17440.
* L-Tryptophan => (Indol-3-yl)acetamide. L-Tryptophan + Oxygen <=> (Indol-3-yl)acetamide + CO2 + H2O (R00679, EC 1.13.12.3). Catalysed by tryptophan 2-monooxygenase: NBZ79_18910.
* (Indol-3-yl)acetamide => Indole-3-acetate. (Indol-3-yl)acetamide + H2O <=> Indole-3-acetate + Ammonia (R03096, EC 3.5.1.4). Catalysed by amidase: NBZ79_01140, NBZ79_02870, NBZ79_03045, NBZ79_06045, NBZ79_12005, NBZ79_17715, NBZ79_18520.
* 3-Indoleacetonitrile => (Indol-3-yl)acetamide. (Indol-3-yl)acetamide <=> 3-Indoleacetonitrile + H2O (R04020, EC 4.2.1.84). Catalysed by nitrile hydratase subunit alpha: nthA (NBZ79_00880), nthA (NBZ79_06050), nthA (NBZ79_17710); nitrile hydratase subunit beta: nthB (NBZ79_00885), NBZ79_06060, nthB (NBZ79_17705).
* 2-Oxoadipate => Glutaryl-CoA. 2-Oxoadipate + CoA + NAD+ <=> Glutaryl-CoA + CO2 + NADH + H+ (R01933, EC 1.2.1.-). Catalysed by dihydrolipoyl dehydrogenase: lpdA (NBZ79_01630), lpdA (NBZ79_10330); 2-oxoglutarate dehydrogenase E2 component (dihydrolipoamide succinyltransferase): odhB (NBZ79_01625).
* Glutaryl-CoA => Crotonoyl-CoA. Glutaryl-CoA + Electron-transferring flavoprotein <=> Crotonoyl-CoA + Reduced electron-transferring flavoprotein + CO2 (R02488, EC 1.3.8.6). Catalysed by glutaryl-CoA dehydrogenase: NBZ79_13005.
* Crotonoyl-CoA => (S)-3-Hydroxybutanoyl-CoA. (S)-3-Hydroxybutanoyl-CoA <=> Crotonoyl-CoA + H2O (R03026, EC 4.2.1.17). Catalysed by enoyl-CoA hydratase: NBZ79_19530.
* Acetoacetyl-CoA => Acetyl-CoA. 2 Acetyl-CoA <=> CoA + Acetoacetyl-CoA (R00238, EC 2.3.1.9). Catalysed by acetyl-CoA C-acetyltransferase: NBZ79_06035, NBZ79_06320, NBZ79_13645, NBZ79_14110, NBZ79_15105, NBZ79_16390, NBZ79_18190.
* 5-Hydroxyindoleacetaldehyde => 5-Hydroxyindoleacetate. 5-Hydroxyindoleacetaldehyde + NAD+ + H2O <=> 5-Hydroxyindoleacetate + H+ + NADH (R04903, EC 1.2.1.3). Catalysed by aldehyde dehydrogenase (NAD+): NBZ79_04980, NBZ79_17440.

This pathway is Tryptophan metabolism - Sneathiella marina.
KEGG pathway snea00380
Class: Metabolism > Amino acid metabolism
